2710587.3 (emmamglass/ProbioticsAndWomensHealth): One carbon pool by folate
Organism: Pseudomonas iridis
14 reactions and 20 genes.
The model file names no subsystems; reactions are grouped by the subsystem or pathway that their identifiers have in BiGG, VMH, KEGG or MetaCyc, so a group may be only a fragment of its pathway.
Identifiers like pfo:Pfl01_3699 are KEGG genes, often of other species, which seem to stand in for this genome's matching genes.

1. Methenyltetrahydrofolate Cyclohydrolase, EC 3.5.4.9
   10-Formyltetrahydrofolate + H+ <=> 5-10-Methenyltetrahydrofolate + H2O  (cytosol)
   Genes: pfo:Pfl01_3699 or pses:PSCI_4658

2. Methylenetetrahydrofolate Dehydrogenase (Nadp+), EC 1.5.1.5
   NADPH + 5-10-Methenyltetrahydrofolate <=> NADP + 5-10-Methylenetetrahydrofolate  (cytosol)
   Genes: pfo:Pfl01_3699 or pses:PSCI_4658

3. 5-Methyltetrahydrofolate:Nad+ Oxidoreductase, EC 1.5.1.20
   NADH + H+ + 5-10-Methylenetetrahydrofolate <=> 5-Methyltetrahydrofolate + NAD  (cytosol)
   Genes: pke:DLD99_26900 or bbar:RHAL1_02630

4. 5,10-methylenetetrahydrofolate reductase (FADH)-(NADP), EC 1.5.1.20
   NADPH + H+ + 5-10-Methylenetetrahydrofolate <=> NADP + 5-Methyltetrahydrofolate  (cytosol)
   Genes: pke:DLD99_26900 or bbar:RHAL1_02630

5. N2-Formyl-N1-(5-phospho-D-ribosyl)glycinamide formyltransferase, EC 2.1.2.2
   2 H+ + Tetrahydrofolate + N-Formyl-GAR <=> H2O + 5-10-Methenyltetrahydrofolate + GAR  (cytosol)
   Genes: pke:DLD99_05430 or pfo:Pfl01_1632

6. RXN-6321, EC 2.1.2.10
   5-Formyltetrahydrofolate + H+ => H2O + 5-10-Methenyltetrahydrofolate  (cytosol)
   Genes: pkr:AYO71_01410 or nja:NSJP_2075 or pkr:AYO71_23920

7. 10-Formyltetrahydrofolate:L-methionyl-tRNA N-formyltransferase, EC 2.1.2.9
   L-Methionyl-tRNA + 10-Formyltetrahydrofolate <=> N-Formylmethionyl-tRNA + H+ + Tetrahydrofolate  (cytosol)
   Genes: haxi:HAALTHF_00280n or eat:EAT1b_2867 or brn:D1F64_14490 or pos:DT070_09275 or tmr:Tmar_0918 or pke:DLD99_00080

8. 5,6,7,8-Tetrahydrofolate:Nadp+ Oxidoreductase, EC 1.5.1.3
   Folate + 2 NADPH + 2 H+ <=> 2 NADP + Tetrahydrofolate  (cytosol)
   Genes: nml:Namu_2811 or pfo:Pfl01_5361 or this:HZT40_08735

9. 5,6,7,8-tetrahydrofolate:NADP+ oxidoreductase, EC 1.5.1.3
   NADP + Tetrahydrofolate <=> NADPH + H+ + Dihydrofolate  (cytosol)
   Genes: nml:Namu_2811 or pfo:Pfl01_5361 or this:HZT40_08735 or pke:DLD99_04855

10. Dihydrofolate:NAD+ oxidoreductase, EC 1.5.1.3
   NAD + Dihydrofolate <=> NADH + H+ + Folate  (cytosol)
   Genes: nml:Namu_2811 or pfo:Pfl01_5361 or this:HZT40_08735

11. 5,6,7,8-Tetrahydrofolate:NAD+ oxidoreductase, EC 1.5.1.3
   2 NAD + Tetrahydrofolate <=> 2 NADH + 2 H+ + Folate  (cytosol)
   Genes: nml:Namu_2811 or pfo:Pfl01_5361 or this:HZT40_08735

12. Dihydrofolate:NADP+ oxidoreductase, EC 1.5.1.3
   NADP + Dihydrofolate <=> NADPH + H+ + Folate  (cytosol)
   Genes: nml:Namu_2811 or pfo:Pfl01_5361 or this:HZT40_08735

13. 5,6,7,8-Tetrahydrofolate:NAD+ oxidoreductase, EC 1.5.1.3
   NADH + H+ + Dihydrofolate <=> NAD + Tetrahydrofolate  (cytosol)
   Genes: nml:Namu_2811 or pfo:Pfl01_5361 or this:HZT40_08735 or pke:DLD99_04855

14. 5-Formyltetrahydrofolate Cyclo-Ligase, EC 6.3.3.2
   ATP + 5-Formyltetrahydrofolate => ADP + Phosphate + 5-10-Methenyltetrahydrofolate  (cytosol)
   Genes: pkr:AYO71_01355

Genes: pfo:Pfl01_3699, pses:PSCI_4658, nml:Namu_2811, pfo:Pfl01_5361, this:HZT40_08735, pke:DLD99_04855, pke:DLD99_26900, bbar:RHAL1_02630, pkr:AYO71_01410, nja:NSJP_2075, pkr:AYO71_23920, haxi:HAALTHF_00280n, eat:EAT1b_2867, brn:D1F64_14490, pos:DT070_09275, tmr:Tmar_0918, pke:DLD99_00080, pke:DLD99_05430, pfo:Pfl01_1632, pkr:AYO71_01355